One subsystem of AGORA2 Edwardsiella tarda FL6 60, a genome-scale metabolic model of Edwardsiella tarda FL6 60, version 2.01: 20 reactions and 26 genes.

1. aconitase (half-reaction A, Citrate hydro-lyase), EC 4.2.1.3
   Citrate <=> cis-Aconitate + H2O  (cytosol)
   Genes: 6666666.59001.peg.621

2. aconitase (half-reaction B, Isocitrate hydro-lyase), EC 4.2.1.3
   cis-Aconitate + H2O <=> Isocitrate  (cytosol)
   Genes: 6666666.59001.peg.621

3. Isocitrate Dehydrogenase (NADP), EC 1.1.1.42
   Isocitrate + NADP+ => 2-Oxoglutarate + CO2 + NADPH  (cytosol)
   Genes: 718251.5.1918_7.peg

4. 2-oxoglutarate dehydrogenase, EC 1.2.4.2
   2-Oxoglutarate + H+ + Thiamine diphosphate => 3-Carboxy-1-hydroxypropyl-ThPP + CO2  (cytosol)
   Genes: 718251.5.2411_12.peg or 718251.5.2412_11.peg

5. 3-Carboxy-1-hydroxypropyl-ThPP:lipoamide, EC 1.2.4.2
   3-Carboxy-1-hydroxypropyl-ThPP + lipoamide <=> S-Succinyldihydrolipoamide + Thiamine diphosphate  (cytosol)
   Genes: 718251.5.2411_12.peg or 718251.5.2412_11.peg

6. Citrate Lyase, EC 4.1.3.6
   Citrate => Acetate + Oxaloacetate  (cytosol)
   Genes: 6666666.59001.peg.195 or 6666666.59001.peg.196 or 6666666.59001.peg.194

7. Malate Dehydrogenase, EC 1.1.1.299, 1.1.1.37
   L-malate + NAD+ <=> H+ + NADH + Oxaloacetate  (cytosol)
   Genes: 718251.5.349_38.peg

8. Oxaloacetate synthase, reversible, EC 2.3.3.1, 2.3.3.3, 4.1.3.7
   Citrate + CoA + H+ <=> Acetyl-CoA + H2O + Oxaloacetate  (cytosol)
   Genes: 718251.5.2417.peg

9. phosphoenolpyruvate carboxykinase, EC 4.1.1.49
   ATP + Oxaloacetate => ADP + CO2 + Phosphoenolpyruvate  (cytosol)
   Genes: 718251.5.3096_20.peg

10. succinate dehyrdogenase, EC 1.3.99.1
   FADH2 + Ubiquinone-8 <=> FAD + Ubiquinol-8  (cytosol)
   Genes: ((6666666.59001.peg.302 or 6666666.59001.peg.2426) and (6666666.59001.peg.2427 or 6666666.59001.peg.303)) or 6666666.59001.peg.2429 or 6666666.59001.peg.2428

11. fumarate reductase, EC 1.3.99.1
   Fumarate + Menaquinol 8 => Menaquinone 8 + Succinate  (cytosol)
   Genes: 718251.5.299_26.peg or 718251.5.300_24.peg or 718251.5.302_22.peg

12. succinate dehydrogenase (irreversible) (menaquinone8)
   Menaquinone 8 + Succinate => Fumarate + Menaquinol 8  (cytosol)
   Genes: 718251.5.2415_33.peg or 718251.5.2416_29.peg

13. fumarate reductase, EC 1.3.99.1
   2-Demethylmenaquinol 8 + Fumarate => 2-Demethylmenaquinone 8 + Succinate  (cytosol)
   Genes: 718251.5.299_26.peg or 718251.5.300_24.peg or 718251.5.302_22.peg

14. succinate dehydrogenase
   FAD + Succinate => FADH2 + Fumarate  (cytosol)

15. fumarate reductase, EC 1.3.99.1
   Fumarate + Ubiquinol-8 => Ubiquinone-8 + Succinate  (cytosol)

16. succinate dehydrogenase (irreversible), EC 1.3.5.2
   Ubiquinone-8 + Succinate => Fumarate + Ubiquinol-8  (cytosol)
   Genes: 718251.5.2415_33.peg or 718251.5.2416_29.peg

17. Fumarase, EC 4.2.1.2
   Fumarate + H2O <=> L-malate  (cytosol)
   Genes: 718251.5.1598_36.peg or 718251.5.1981_34.peg

18. malic enzyme (NAD), EC 1.1.1.38
   L-malate + NAD+ => CO2 + NADH + Pyruvate  (cytosol)
   Genes: 6666666.59001.peg.1115

19. succinyl-CoA synthetase (ADP-forming), EC 6.2.1.5
   ATP + CoA + Succinate <=> ADP + phosphate + Succinyl-CoA  (cytosol)
   Genes: 718251.5.2409_20.peg or 718251.5.2410_21.peg

20. succinyl-CoA:enzyme N6-(dihydrolipoyl)lysine S-succinyltransferase, irreversible
   dihydrolipoamide + Succinyl-CoA => S-Succinyldihydrolipoamide + CoA  (cytosol)
   Genes: 718251.5.2411_12.peg or 718251.5.2412_11.peg

Genes: 718251.5.2411_12.peg, 718251.5.2412_11.peg, 6666666.59001.peg.621, 6666666.59001.peg.195, 6666666.59001.peg.196, 6666666.59001.peg.194, 718251.5.299_26.peg, 718251.5.300_24.peg, 718251.5.302_22.peg, 718251.5.1598_36.peg, 718251.5.1981_34.peg, 718251.5.1918_7.peg, 718251.5.349_38.peg, 6666666.59001.peg.1115, 718251.5.2417.peg, 718251.5.3096_20.peg, 6666666.59001.peg.302, 6666666.59001.peg.2426, 6666666.59001.peg.2427, 6666666.59001.peg.303, 6666666.59001.peg.2429, 6666666.59001.peg.2428, 718251.5.2415_33.peg, 718251.5.2416_29.peg, 718251.5.2409_20.peg, 718251.5.2410_21.peg

Subsystem: Citric acid cycle